EMBL GEMs Flavobacterium beibuense F44 8, a genome-scale metabolic model of Flavobacterium beibuense F44 8: subsystems with one or two reactions
The model file names no subsystems; reactions are grouped by the subsystem or pathway that their identifiers have in BiGG, VMH, KEGG or MetaCyc, so a group may be only a fragment of its pathway.

Ubiquinone and other terpenoid-quinone biosynthesis
1. 2 succinyl 6 hydroxy 2 4 cyclohexadiene 1 carboxylate synthase (2S6HCCi), EC 2.2.1.9, 2.5.1.64, 4.1.1.71
   2-Oxoglutarate + H+ + Isochorismate → 2-Succinyl-6-hydroxy-2,4-cyclohexadiene-1-carboxylate + CO2 + Pyruvate  (cytosol)
   Genes: WP_035131060.1

Urea cycle and metabolism of amino groups
1. 4-Aminobutyraldehyde:NAD+ oxidoreductase (4ABUTD), EC 1.2.1.3
   4-Aminobutanal + H2O + NADP+ → 4-Aminobutanoate + 2 H+ + NADPH  (cytosol)
   Genes: WP_035134835.1

Aminosugars metabolism
1. Phosphoacetylglucosamine mutase (ACGAMPM), EC 5.4.2.3
   N-Acetyl-D-glucosamine 6-phosphate ⇌ N-Acetyl-D-glucosamine 1-phosphate  (cytosol)

Fatty Acid Degradation
1. Acyl-CoA dehydrogenase (butanoyl-CoA) (ACOAD1), EC 1.3.99.2
   Crotonoyl-CoA + H+ + NADH → Butanoyl-CoA + NAD+  (cytosol)
   Genes: WP_035132791.1 or WP_035135477.1 or WP_035136286.1
2. Acyl-CoA dehydrogenase (hexanoyl-CoA) (ACOAD2), EC 1.3.1.44
   H+ + Trans-Hex-2-enoyl-CoA + NADH → Hexanoyl-CoA (n-C6:0CoA) + NAD+  (cytosol)
   Genes: WP_035135477.1 or WP_035136286.1

Propanoate metabolism
1. Acetyl-CoA synthase (propionate) (ACS2), EC 6.2.1.17
   ATP + CoA + Propionate (n-C3:0) → AMP + Propanoyl-CoA + Diphosphate  (cytosol)
   Genes: WP_035130993.1

Nucleotides
1. Adenylate kinase (d form) (ADKd)
   DAMP + DATP ⇌ 2 DADP  (cytosol)
   Genes: WP_035129706.1
2. Sulfate adenylyltransferase (SADT), EC 2.7.7.4
   ATP + H+ + Sulfate → Adenosine 5'-phosphosulfate + Diphosphate  (cytosol)
   Genes: WP_035129860.1 and WP_035130632.1

Coenzymes and prosthetic groups
1. 4 amino 5 hydroxymethyl 2 methylpyrimidine synthetase (AHMMPS_1)
   5-amino-1-(5-phospho-D-ribosyl)imidazole + H2O → 4-Amino-5-hydroxymethyl-2-methylpyrimidine + Glycolaldehyde + 0.5 O2 + Phosphate  (cytosol)
   Genes: WP_035134262.1

IMP Biosynthesis
1. Phosphoribosylaminoimidazole carboxylase (AIRCr), EC 4.1.1.21
   5-amino-1-(5-phospho-D-ribosyl)imidazole + CO2 ⇌ 5-amino-1-(5-phospho-D-ribosyl)imidazole-4-carboxylate + H+  (cytosol)
   Genes: WP_035129688.1 and WP_035129690.1

TCA cycle
1. Pyruvate dehydrogenase (dihydrolipoamide dehydrogenase) reversible (PDHcr), EC 1.8.1.4
   NAD+ + Dihydrolipoamide → H+ + NADH + Lipoamide  (cytosol)
   Genes: WP_035130862.1 or WP_035130947.1
2. Oxoglutarate dehydrogenase (lipoamide) (AKGDa), EC 1.2.4.2
   2-Oxoglutarate + H+ + Lipoamide ⇌ CO2 + S Succinyldihydrolipoamide  (cytosol)
   Genes: WP_035135279.1

Glycerolipid metabolism
1. Alcohol dehydrogenase  glycerol  NADP (ALCD19y), EC 1.1.1.72
   D-Glyceraldehyde + H+ + NADPH → Glycerol + NADP+  (cytosol)
   Genes: WP_035130169.1 or WP_035131420.1
2. D-Glyceraldehyde dehydrogenase (GLYALDDr), EC 1.2.1.3
   D-Glyceraldehyde + H2O + NAD+ → (R)-Glycerate + 2 H+ + NADH  (cytosol)
   Genes: WP_035134835.1

Redox Metabolism
1. Peroxidase (multiple substrates) (PRDX), EC 1.11.1.7
   Hydrogen peroxide + Methanol → Formaldehyde + 2 H2O  (cytosol)
   Genes: WP_035135813.1
2. Aldehyde dehydrogenase  formaldehyde  NAD (ALDD1), EC 1.2.1.46
   Formaldehyde + H2O + NAD+ → Formate + 2 H+ + NADH  (cytosol)
   Genes: WP_035132752.1

Starch metabolism
1. Amylose hydrolysis by alpha-1,4-amylase (AMYLe)
   199 H2O + Amylose (n=300 repeat units, alpha-1,4-glc) → 100 D-Glucose + 100 Maltose  (extracellular space)
   Genes: WP_035136133.1

Phenylalanine, tyrosine and tryptophan biosynthesis
1. Anthranilate synthase 2 (ANS2), EC 4.1.3.27
   Chorismate + Ammonium → Anthranilate + H+ + H2O + Pyruvate  (cytosol)
   Genes: WP_035130545.1 and WP_052123399.1

Respiratory chain
1. BC10 new (BC10_new)
   2 H+ [cytosol] + 2 Ferricytochrome c-553 [cytosol] + Menaquinol 6 [cytosol] → 4 H+ [extracellular space] + Menaquinone 6 [cytosol] + 2 Ferrocytochrome c-553 [cytosol]
2. NADPHQR
   H+ + NADPH + Menaquinone 6 → NADP+ + Menaquinol 6  (cytosol)
   Genes: WP_035133719.1

ROS Detoxification
1. CCP, EC 1.11.1.5
   2 H+ + Hydrogen peroxide + 2 Ferrocytochrome c-553 → 2 H2O + 2 Ferricytochrome c-553  (cytosol)
   Genes: WP_035135679.1

Alternate Carbon and Nitrogen source, Amines and Polyamines Metabolism
1. CHOLINE-SULFATASE-RXN (CHOLSH), EC 3.1.6.6
   H2O + Choline sulfate → Choline + H+ + Sulfate  (cytosol)
   Genes: WP_035134459.1

Purine metabolism
1. Deoxyadenosine kinase (DADNK), EC 2.7.1.76
   ATP + Deoxyadenosine → ADP + DAMP + H+  (cytosol)
   Genes: WP_035133916.1
2. Deoxyguanosine kinase (DGNSK), EC 2.7.1.113, 2.7.1.145, 2.7.1.74
   ATP + Deoxyguanosine → ADP + DGMP + H+  (cytosol)
   Genes: WP_035135131.1

Other Amino Acid Metabolism
1. D amino acid oxidase (DALAOX), EC 1.4.3.3
   D-Alanine + H2O + O2 → Hydrogen peroxide + Ammonium + Pyruvate  (cytosol)
   Genes: WP_035132794.1

Tetrahydrobiopterin
1. 6,7-dihydropteridine reductase (DHPR), EC 1.5.1.34
   H+ + NADH + 6,7-Dihydrobiopterin → NAD+ + Tetrahydrobiopterin  (cytosol)
   Genes: WP_035131817.1

Fatty acid activation
1. Fatty acid  CoA ligase  hexadecanoate (FACOAL160), EC 6.2.1.3
   ATP + CoA + Hexadecanoate (n-C16:0) → AMP + Palmitoyl-CoA (n-C16:0CoA) + Diphosphate  (cytosol)
   Genes: WP_035132766.1

Central Metabolism
1. 3-oxoacid CoA-transferase (Succinyl-CoA: acetoacetate) (OCOAT1), EC 2.8.3.5
   Acetoacetate + Succinyl-CoA → Acetoacetyl-CoA + Succinate  (cytosol)
   Genes: WP_035131533.1 or WP_035131535.1 or (WP_035131533.1 and WP_035131535.1)
2. Fumarate reductase / succinate dehydrogenase (irreversible) (periplasmic, membrane potential dissipating) (FRD2rpp)
   Menaquinone 8 [cytosol] + Succinate [cytosol] + 2 H+ [periplasm] → Fumarate [cytosol] + 2 H+ [cytosol] + Menaquinol 8 [cytosol]
   Genes: WP_035133292.1 and WP_035133293.1 and WP_035133295.1

Galactose metabolism
1. Beta-glucuronidase (tryptophanyl) (GLCAASE3)
   H2O + Tryptophanyl-beta-D-glucuronide → D-Glucuronate + H+ + L-Tryptophan  (cytosol)
   Genes: WP_035132131.1
2. Glucuronosyltransferase (tryptophanyl) (GLCURT)
   L-Tryptophan + UDP-D-glucuronate ⇌ UDP + Tryptophanyl-beta-D-glucuronide  (cytosol)

Glucan Metabolism
1. Glucan hydrolysis by beta-1,4- and beta-1,3 glucosidase (GLS)
   3 H2O + Beta-1,3/1,4-glucan (Barley, n=4, Glc beta1->3,4 Glc) → 4 D-Glucose  (cytosol)
   Genes: WP_035132952.1 or WP_035134195.1 or WP_052123323.1
2. Glucan hydrolysis by beta-1,4- and beta-1,3 glucosidase (GLS2)
   5 H2O + Beta-1,3/1,4-glucan (Barley, n=6, Glc beta1->3,4 Glc) → 6 D-Glucose  (cytosol)
   Genes: WP_035132952.1 or WP_035134195.1 or WP_052123323.1

Putative Transporters
1. 4-aminobutyrate/glutamate antiport (GLUABUTt7)
   4-Aminobutanoate [cytosol] + L-Glutamate [extracellular space] ⇌ L-Glutamate [cytosol] + 4-Aminobutanoate [extracellular space]

Glyoxylate Metabolism
1. Glycerate kinase (GLYCK), EC 2.7.1.31
   ATP + (R)-Glycerate → 3-Phospho-D-glycerate + ADP + H+  (cytosol)

Glycogen Metabolism
1. Glycogen hydrolysis by samylases (GLYCOe)
   1124 H2O + Glycogen (n=1500 repeat units) (glc alpha 1,4/6 glc) → 750 D-Glucose + 375 Maltose  (extracellular space)
   Genes: WP_035136133.1

Glutathione metabolism
1. Glutathione peridoxase (GTHPi), EC 1.11.1.9
   2 Reduced glutathione + Hydrogen peroxide → Oxidized glutathione + 2 H2O  (cytosol)
   Genes: WP_035131062.1
2. Glutathione hydralase (periplasmic) (GTHRDH_syn), EC 3.4.19, 3.4.19.13
   Reduced glutathione + H2O → Cys-Gly + L-Glutamate  (cytosol)

Butanoate metabolism
1. HCO3 equilibration reaction (HCO3E), EC 4.2.1.1
   CO2 + H2O ⇌ H+ + Bicarbonate  (cytosol)
   Genes: WP_035131897.1 or WP_035131899.1 (can also be spontaneous)

Terpenoid backbone biosynthesis
1. Hydroxymethylglutaryl-CoA lyase (HMGL), EC 4.1.3.4
   Hydroxymethylglutaryl CoA → Acetoacetate + Acetyl-CoA  (cytosol)
   Genes: WP_035132036.1

Energy Metabolism
1. Ferredoxin NADPH linked hydrogenase (HYDFDN2r)
   2 H2 + NADP+ + Ferredoxin (oxidized form 4:2) ⇌ 3 H+ + NADPH + Ferredoxin (reduced form 4:2)  (cytosol)

Fatty acid elongation
1. B-ketoacyl synthetase (palmitate, n-C16:0) (KAS8), EC 2.3.1.85
   Acetyl-CoA + 20 H+ + 7 Malonyl-CoA + 14 NADPH → 7 CO2 + 8 CoA + 6 H2O + Hexadecanoate (n-C16:0) + 14 NADP+  (cytosol)
   Genes: WP_035133256.1 and WP_035133356.1

Laminarine Metabolism
1. Laminaribiase (LMN2)
   H2O + Laminaribiose → 2 D-Glucose  (cytosol)
   Genes: WP_035134195.1 or WP_052123323.1
2. Laminarinase (extracellular) (LMNe)
   14 H2O + Laminarin (n=30 repeat units, beta -1,3 glc) → 15 Laminaribiose  (extracellular space)
   Genes: WP_035132952.1

1 2 Propanediol Catabolism
1. Methylmalonate-semialdehyde dehydrogenase (propanol) (MMSAD2), EC 1.2.1.87
   CoA + NAD+ + Propanal ⇌ H+ + NADH + Propanoyl-CoA  (cytosol)

Other
1. Ammomnium proton dissociation (NH3c)
   H+ + Ammonia ⇌ Ammonium  (cytosol)
   Genes: none (spontaneous)

Biomass and maintenance functions
1. Nucleoside-triphosphatase (ATP) (NTP1), EC 3.6.4.9
   ATP + H2O → ADP + H+ + Phosphate  (cytosol)
   Genes: WP_035131289.1 or WP_035133504.1 or WP_035133895.1
2. ATP maintenance requirement (ATPM), EC 3.6.1.15, 3.6.1.3, 3.6.1.5
   ATP + H2O → ADP + H+ + Phosphate  (cytosol)
   Genes: none (spontaneous)

Nitrite metabolism
1. NTRARz
   Nitrate + Reduced thioredoxin → H2O + Nitrite + Oxidized thioredoxin  (cytosol)
   Genes: WP_035130936.1

Gluconeogenesis
1. Pyruvate dehydrogenase (lipoamide) (PDHa), EC 1.2.4.1
   H+ + Pyruvate + Lipoamide → CO2 + S-Acetyldihydrolipoamide  (cytosol)
   Genes: WP_035130947.1
2. Pyruvate dehydrogenase (dihydrolipoamide) reversible (PDHbr), EC 2.3.1.12
   CoA + S-Acetyldihydrolipoamide ⇌ Acetyl-CoA + Dihydrolipoamide  (cytosol)

Homogentisate Pathway
1. L-Phenylalanine,tetrahydrobiopterin:oxygen oxidoreductase (4-hydroxylating) Phenylalanine, tyrosine and tryptophan biosynthesis EC:1.14.16.1 (PHETHPTOX)
   O2 + L-Phenylalanine + Tetrahydrobiopterin → H2O + L-Tyrosine + 6,7-Dihydrobiopterin  (cytosol)
   Genes: WP_035135950.1

Respiration
1. Polyphosphate kinase (PPK2r)
   ATP + Diphosphate → ADP + Inorganic triphosphate  (cytosol)
   Genes: WP_035130877.1 or WP_035132374.1
2. Polyphosphate kinase (PPKr)
   ATP + Phosphate → ADP + Diphosphate  (cytosol)
   Genes: WP_035130877.1 or WP_035132374.1

Vitamin B6 metabolism
1. Pyridoxine oxidase (PYDXNO), EC 1.4.3.5
   O2 + Pyridoxine → Hydrogen peroxide + Pyridoxal  (cytosol)
   Genes: WP_035130873.1 or WP_035134888.1

Pyridoxine Metabolism
1. Pyridoxal oxidase (PYDXO), EC 1.4.3.5
   2 Hydrogen peroxide + Pyridoxamine → 2 H2O + Ammonium + 0.5 O2 + Pyridoxal  (cytosol)
   Genes: WP_035130873.1

Alternate Carbon source
1. Raffinose hydrolase (RAFHpp), EC 3.2.1.26
   H2O + Raffinose → D-Fructose + Melibiose  (periplasm)

Fructose and mannose metabolism
1. D sorbitol dehydrogenase  D fructose producing (SBTD_D2), EC 1.1.1.15
   NAD+ + D-Sorbitol → D-Fructose + H+ + NADH  (cytosol)
   Genes: WP_035134178.1

Secondary transporters
1. D sorbitol transport in via proton symport (SBTt2)
   H+ [extracellular space] + D-Sorbitol [extracellular space] → H+ [cytosol] + D-Sorbitol [cytosol]

SUC transport
1. Sucrose transport in via ABC transport (SUCRabc)
   ATP [cytosol] + H2O [cytosol] + Sucrose [extracellular space] → ADP [cytosol] + H+ [cytosol] + Phosphate [cytosol] + Sucrose [cytosol]

Phosphate and sulfur
1. Sulfite reductase  NADPH2 (SULR_1), EC 1.8.1.2
   4 H+ + 3 NADPH + Sulfite → 3 H2O + Hydrogen sulfide + 3 NADP+  (cytosol)
   Genes: WP_035134234.1 or WP_035134236.1

Lipopolysaccharide biosynthesis
1. DTDP-4-dehydrorhamnose reductase (TDPDRRr), EC 1.1.1.133
   DTDP-L-rhamnose + NADP+ ⇌ DTDP-4-dehydro-6-deoxy-L-mannose + H+ + NADPH  (cytosol)
   Genes: WP_035131688.1

Cofactor and Prosthetic Group Metabolism
1. Hydrogen peroxide reductase (thioredoxin) (THIORDXi), EC 1.11.1.16
   Hydrogen peroxide + Reduced thioredoxin → 2 H2O + Oxidized thioredoxin  (cytosol)
   Genes: WP_035132085.1 and WP_035134421.1

Thiamine metabolism
1. Thiaminase (TMN), EC 3.5.99.2
   H2O + Thiamin → 4-Amino-5-hydroxymethyl-2-methylpyrimidine + 4-Methyl-5-(2-hydroxyethyl)-thiazole + H+  (cytosol)
   Genes: WP_035135421.1

Tryptophan metabolism
1. Tryptophan transaminase (TRPTA), EC 2.6.1.27
   2-Oxoglutarate + L-Tryptophan ⇌ L-Glutamate + Indolepyruvate  (cytosol)
   Genes: WP_035132929.1 or WP_035133785.1